Lipoprotein biosynthesis (signal peptide cleavage) in Henriciella barbarensis

Class: Protein modification. Proteins placed by automatic annotation (unreviewed entries).

Other members. Genes: lspA (D1224_13565, A0A399QS80)
